EMBL GEMs Pseudonocardia oroxyli CGMCC 4 3143: Polyprenyl Metabolism
Organism: Pseudonocardia oroxyli CGMCC 4 3143
4 reactions and 1 gene.
The model file names no subsystems; reactions are grouped by the subsystem or pathway that their identifiers have in BiGG, VMH, KEGG or MetaCyc, so a group may be only a fragment of its pathway.

- Farnesyl diphosphate + 7 Isopentenyl diphosphate => 7 Diphosphate + (E,E,E,E,E,E,E,Z,Z) Decaprenyl diphosphate in the cytosol. DCPDPS, no gene assigned.
- Isopentenyl diphosphate + (E,E,E,E,E,E,E,Z,Z) Decaprenyl diphosphate => Diphosphate + Undecaprenyl diphosphate in the cytosol. UDPDPS2, encoded by WP_093089371.1.
- Farnesyl diphosphate + 7 Isopentenyl diphosphate => 7 Diphosphate + All trans Decaprenyl diphosphate in the cytosol. Decaprenyl synthase (EC 2.5.1.91), no gene assigned.
- Isopentenyl diphosphate + All trans Decaprenyl diphosphate => Diphosphate + Undecaprenyl diphosphate in the cytosol. Undecaprenyl-diphosphate synthase, encoded by WP_093089371.1.